A KEGG organism pathway
Organism: Sulfurimonas sediminis (Prokaryotes > Bacteria > Campylobacterota > Sulfurimonas)
Projected from a reference pathway through KEGG orthologs, so not all of it need apply to this organism.

Reactions
- beta-Alanine => Pantothenate. ATP + (R)-Pantoate + beta-Alanine <=> AMP + Diphosphate + Pantothenate (R02473, EC 6.3.2.1). Catalysed by pantoate--beta-alanine ligase: FJR45_01955.
- L-Aspartate => beta-Alanine. L-Aspartate <=> beta-Alanine + CO2 (R00489, EC 4.1.1.11). Catalysed by aspartate 1-decarboxylase: FJR45_01740.

Name of this pathway: beta-Alanine metabolism - Sulfurimonas sediminis
KEGG pathway ssei00410
Class: Metabolism > Metabolism of other amino acids
